RNA processing > organelle machinery > pre-mRNA splicing > plastidial RNA splicing > group-II intron splicing > splicing factor (WSL4)
Erigeron canadensis, MapMan bin assignment (PLAZA 5.0)

Identifier: 16.11.4.1.1.11
Parent bin: RNA processing > organelle machinery > pre-mRNA splicing > plastidial RNA splicing > group-II intron splicing

Genes assigned to this bin (1):
- ECA247G1663
